Protein lipoylation via exogenous pathway in Metabacillus mangrovi

Class: Protein modification. Proteins placed by automatic annotation (unreviewed entries).

Sub-pathway: protein N(6)-(lipoyl)lysine from lipoate
Step 1 of 2: lipoate--protein ligase (EC 6.3.1.20). Genes: GKZ89_07965 (A0A7X2S452)
  L-lysyl-[lipoyl-carrier protein] + (R)-lipoate + ATP = N(6)-[(R)-lipoyl]-L-lysyl-[lipoyl-carrier protein] + AMP + diphosphate + H(+) [RHEA:49288]
